ORGLA07G0057000 targets (part 1 of 5)
Oryza glaberrima, PlantRegMap

Method: promoter motif matches that lie in conserved elements or pass the FunTFBS conservation filter

Targets with a functional binding site (FunTFBS) (2043):
ORGLA02G0327600, ORGLA03G0186800, ORGLA02G0300200, EPlOGLG00000014937, ORGLA03G0121600, ORGLA01G0264900, ORGLA06G0251700, ORGLA11G0212100, ORGLA03G0308000, ORGLA07G0191500, ORGLA09G0058000, ORGLA07G0048000, ORGLA09G0122000, ORGLA10G0150800, ORGLA06G0216500, ORGLA09G0139000, ORGLA01G0173200, ORGLA07G0211100, EPlOGLG00000041022, ORGLA01G0050000, ORGLA04G0124800, ORGLA07G0114100, ORGLA11G0171700, ORGLA04G0033800, EPlOGLG00000013794,
ORGLA11G0036500, ORGLA08G0115100, ORGLA09G0162400, ORGLA05G0165200, ORGLA03G0222700, EPlOGLG00000032305, ORGLA03G0314700, ORGLA01G0132000, ORGLA10G0000100, ORGLA06G0086900, ORGLA02G0034200, EPlOGLG00000031662, ORGLA12G0045000, ORGLA01G0248200, ORGLA01G0058900, ORGLA05G0203100, EPlOGLG00000009218, ORGLA08G0031600, ORGLA03G0224100, ORGLA10G0135800, ORGLA05G0154100, ORGLA02G0032900, ORGLA10G0103600, ORGLA06G0117000, ORGLA04G0235000,
ORGLA01G0022300, ORGLA05G0162900, ORGLA04G0057600, ORGLA09G0026300, ORGLA12G0157400, ORGLA03G0364800, ORGLA07G0162000, ORGLA02G0089200, EPlOGLG00000036075, ORGLA01G0200000, ORGLA03G0378500, ORGLA08G0089500, ORGLA07G0043600, ORGLA09G0179900, ORGLA02G0030400, EPlOGLG00000020375, ORGLA09G0102700, ORGLA02G0008900, ORGLA09G0162900, ORGLA03G0276900, ORGLA09G0139600, EPlOGLG00000020073, EPlOGLG00000016684, EPlOGLG00000001508, ORGLA01G0353700,
ORGLA07G0191700, ORGLA01G0058800, ORGLA06G0083900, EPlOGLG00000027752, ORGLA03G0280000, EPlOGLG00000031454, ORGLA09G0102000, ORGLA07G0003400, ORGLA05G0213000, ORGLA04G0035400, EPlOGLG00000018603, ORGLA03G0121700, ORGLA01G0045200, EPlOGLG00000019615, ORGLA06G0289000, ORGLA07G0001100, ORGLA09G0095700, ORGLA01G0160500, ORGLA03G0292200, EPlOGLG00000015767, ORGLA06G0032800, EPlOGLG00000025441, EPlOGLG00000039380, ORGLA02G0256800, ORGLA08G0063300,
ORGLA09G0164100, ORGLA07G0194800, ORGLA03G0131500, ORGLA09G0008300, ORGLA03G0309300, EPlOGLG00000010492, ORGLA06G0017300, ORGLA02G0077900, ORGLA07G0008900, ORGLA02G0047100, ORGLA02G0192400, ORGLA01G0078900, ORGLA06G0131700, ORGLA11G0151700, EPlOGLG00000025278, ORGLA04G0104000, EPlOGLG00000003093, EPlOGLG00000034569, ORGLA02G0200400, ORGLA06G0107800, ORGLA07G0044500, ORGLA03G0234600, ORGLA01G0004500, ORGLA11G0016600, ORGLA08G0154900,
EPlOGLG00000020054, ORGLA02G0277000, ORGLA03G0201700, ORGLA08G0224300, ORGLA01G0161500, ORGLA03G0362300, EPlOGLG00000031852, ORGLA09G0013700, ORGLA05G0042900, ORGLA08G0187800, ORGLA03G0335700, ORGLA03G0064400, ORGLA10G0124900, ORGLA09G0165500, ORGLA03G0228800, ORGLA03G0212000, ORGLA02G0284300, ORGLA07G0162100, EPlOGLG00000003513, ORGLA05G0112300, ORGLA06G0205400, ORGLA03G0048100, ORGLA10G0157300, EPlOGLG00000025264, ORGLA02G0028700,
ORGLA02G0324200, ORGLA06G0220000, ORGLA06G0152200, ORGLA11G0047900, EPlOGLG00000001784, ORGLA09G0067400, ORGLA08G0023800, ORGLA04G0140400, ORGLA09G0028400, ORGLA04G0091100, ORGLA03G0061600, ORGLA12G0076000, ORGLA04G0203600, ORGLA07G0143400, ORGLA05G0124100, ORGLA11G0188400, ORGLA03G0032900, ORGLA02G0112700, EPlOGLG00000033393, ORGLA09G0134800, EPlOGLG00000001214, ORGLA02G0187100, ORGLA05G0174300, ORGLA09G0143400, ORGLA07G0079700,
ORGLA06G0298000, EPlOGLG00000040017, ORGLA07G0251700, ORGLA02G0023900, ORGLA01G0381000, EPlOGLG00000034014, Ogl11g0039H06_13, ORGLA03G0409500, ORGLA09G0087300, EPlOGLG00000028185, ORGLA06G0060400, ORGLA03G0366100, EPlOGLG00000039713, ORGLA07G0056000, ORGLA04G0253300, ORGLA08G0058400, EPlOGLG00000032170, ORGLA04G0059700, ORGLA01G0171700, ORGLA04G0099100, ORGLA05G0045700, EPlOGLG00000023067, ORGLA02G0262500, ORGLA06G0087100, ORGLA02G0040900,
ORGLA01G0167700, ORGLA06G0193200, ORGLA01G0303700, ORGLA02G0034300, ORGLA10G0028400, ORGLA03G0350200, ORGLA08G0179000, ORGLA03G0285700, EPlOGLG00000023967, ORGLA06G0064700, ORGLA02G0055000, ORGLA08G0193400, ORGLA05G0033200, ORGLA01G0136200, EPlOGLG00000030909, ORGLA04G0124700, EPlOGLG00000034065, EPlOGLG00000041045, ORGLA08G0218400, EPlOGLG00000032247, ORGLA08G0069100, ORGLA06G0201000, ORGLA06G0117600, ORGLA10G0062200, ORGLA08G0024100,
ORGLA11G0140800, ORGLA01G0050600, ORGLA07G0123800, ORGLA12G0037200, EPlOGLG00000033686, ORGLA03G0354500, ORGLA02G0018600, ORGLA04G0128100, EPlOGLG00000031237, ORGLA04G0245100, ORGLA02G0064200, EPlOGLG00000001859, ORGLA03G0049200, ORGLA01G0042200, ORGLA03G0150000, ORGLA12G0051900, ORGLA01G0307200, ORGLA04G0070300, ORGLA02G0054200, ORGLA03G0372300, ORGLA04G0100500, ORGLA01G0038500, ORGLA04G0277000, ORGLA12G0196300, ORGLA05G0026600,
ORGLA05G0213600, ORGLA02G0277300, ORGLA04G0201100, ORGLA03G0197100, EPlOGLG00000033975, ORGLA01G0202500, EPlOGLG00000020518, EPlOGLG00000011247, ORGLA03G0212800, ORGLA04G0163700, ORGLA02G0269100, EPlOGLG00000036158, ORGLA01G0328700, EPlOGLG00000025891, ORGLA07G0081800, ORGLA11G0164900, ORGLA02G0315100, ORGLA04G0045800, EPlOGLG00000030834, ORGLA11G0104000, ORGLA06G0168300, EPlOGLG00000003995, ORGLA10G0102800, ORGLA01G0384300, ORGLA06G0075200,
EPlOGLG00000001944, ORGLA02G0112200, ORGLA09G0116200, ORGLA11G0028700, ORGLA04G0077700, ORGLA06G0221400, EPlOGLG00000003146, ORGLA03G0110800, ORGLA06G0295600, ORGLA03G0000600, ORGLA09G0010700, ORGLA08G0169600, ORGLA02G0050000, ORGLA07G0086900, ORGLA09G0141900, EPlOGLG00000004877, ORGLA01G0174300, ORGLA07G0070500, ORGLA01G0353600, ORGLA07G0193600, ORGLA10G0068500, ORGLA03G0325900, ORGLA01G0179400, ORGLA12G0199900, ORGLA08G0161400,
EPlOGLG00000032294, ORGLA03G0105300, ORGLA04G0039600, ORGLA08G0088000, ORGLA01G0293400, ORGLA03G0345700, EPlOGLG00000013630, ORGLA03G0291800, ORGLA07G0214700, ORGLA08G0219600, ORGLA04G0250700, ORGLA02G0080800, ORGLA07G0170200, ORGLA05G0009100, ORGLA01G0267500, ORGLA04G0057100, ORGLA03G0072700, ORGLA07G0252300, ORGLA06G0000700, ORGLA09G0012600, ORGLA04G0123600, ORGLA06G0229600, ORGLA07G0153400, EPlOGLG00000024010, EPlOGLG00000009007,
ORGLA03G0179000, ORGLA03G0144000, EPlOGLG00000034047, ORGLA05G0183700, ORGLA12G0141800, ORGLA07G0099300, ORGLA12G0031500, EPlOGLG00000021649, ORGLA03G0140100, ORGLA11G0015100, ORGLA06G0234000, ORGLA02G0214700, ORGLA02G0188900, ORGLA01G0346800, ORGLA10G0116300, ORGLA03G0022000, ORGLA02G0242200, ORGLA03G0008300, ORGLA01G0033600, ORGLA09G0122400, ORGLA02G0326500, EPlOGLG00000009647, ORGLA01G0409100, ORGLA03G0311600, ORGLA08G0158600,
LSM8, ORGLA04G0216700, ORGLA06G0235800, EPlOGLG00000034379, ORGLA04G0180200, ORGLA04G0225600, ORGLA07G0038800, ORGLA01G0301800, ORGLA04G0249700, ORGLA03G0328600, ORGLA11G0033900, ORGLA05G0097200, ORGLA11G0115300, ORGLA07G0244000, ORGLA12G0188700, ORGLA03G0152400, ORGLA01G0210400, EPlOGLG00000020059, ORGLA01G0072900, EPlOGLG00000003082, EPlOGLG00000007093, ORGLA01G0121100, EPlOGLG00000025256, ORGLA02G0177800, EPlOGLG00000023862,
ORGLA09G0032600, ORGLA06G0212500, ORGLA09G0066600, EPlOGLG00000032152, ORGLA01G0053500, ORGLA07G0125800, ORGLA01G0015500, ORGLA03G0317100, ORGLA07G0032700, ORGLA06G0017900, ORGLA02G0286600, ORGLA02G0239700, ORGLA07G0043100, ORGLA04G0171500, EPlOGLG00000018256, ORGLA02G0191500, ORGLA09G0137500, ORGLA12G0056900, ORGLA05G0158100, EPlOGLG00000016413, ORGLA06G0156700, ORGLA11G0215600, EPlOGLG00000022616, ORGLA04G0115700, ORGLA06G0253400,
ORGLA02G0025400, ORGLA06G0236400, EPlOGLG00000031819, EPlOGLG00000037935, ORGLA04G0099700, ORGLA06G0145100, ORGLA09G0057800, ORGLA07G0034500, ORGLA08G0168700, ORGLA03G0095500, ORGLA07G0257000, ORGLA06G0062300, ORGLA09G0040700, ORGLA01G0189300, ORGLA10G0094500, ORGLA08G0190400, ORGLA02G0323300, ORGLA06G0111600, ORGLA04G0121400, ORGLA04G0247200, ORGLA04G0233300, ORGLA05G0019400, EPlOGLG00000025477, ORGLA01G0022700, ORGLA01G0207400,
EPlOGLG00000013061, ORGLA08G0059000, ORGLA07G0103300, EPlOGLG00000027979, EPlOGLG00000024421, ORGLA02G0030800, ORGLA04G0238300, ORGLA01G0300400, ORGLA08G0142100, ORGLA04G0213100, EPlOGLG00000033925, ORGLA01G0106300, ORGLA05G0027600, ORGLA03G0083600, EPlOGLG00000011883, ORGLA04G0146600, ORGLA04G0078700, ORGLA08G0117200, ORGLA06G0019200, ORGLA04G0259900, ORGLA04G0104900, ORGLA02G0167800, EPlOGLG00000020531, ORGLA09G0143200, EPlOGLG00000013551,
ORGLA02G0074400, ORGLA03G0227400, ORGLA06G0154800, ORGLA05G0154600, ORGLA10G0032200, ORGLA11G0014300, ORGLA03G0060500, ORGLA07G0038100, ORGLA03G0030000, EPlOGLG00000024181, ORGLA02G0298900, EPlOGLG00000036448, ORGLA03G0364500, EPlOGLG00000033827, ORGLA06G0264700, ORGLA01G0054500, ORGLA02G0360500, ORGLA03G0046800, ORGLA04G0067600, ORGLA04G0160700, ORGLA12G0045300, ORGLA02G0106900, EPlOGLG00000020955, ORGLA06G0048500, ORGLA12G0052100,
ORGLA01G0079800, ORGLA05G0105500, ORGLA02G0187200, EPlOGLG00000016981, ORGLA06G0242400, ORGLA04G0031700, EPlOGLG00000028022, ORGLA09G0006500, EPlOGLG00000034092, ORGLA01G0091300, EPlOGLG00000033789, ORGLA01G0156400, EPlOGLG00000003815, ORGLA01G0353000, ORGLA02G0006800, ORGLA02G0291900, ORGLA11G0078500, ORGLA10G0123500, ORGLA06G0093800, ORGLA12G0067700, ORGLA03G0169400, ORGLA12G0155200, ORGLA01G0214600, ORGLA03G0142100, ORGLA03G0164200,
EPlOGLG00000029700, ORGLA07G0042000, EPlOGLG00000002111, ORGLA02G0268100, ORGLA02G0206300, ORGLA06G0239100, EPlOGLG00000013133, EPlOGLG00000027658, ORGLA02G0081700, EPlOGLG00000008792, EPlOGLG00000034123, ORGLA02G0029600, ORGLA06G0076800, ORGLA10G0000900, ORGLA06G0183300, ORGLA01G0259500, ORGLA03G0050100, ORGLA01G0347200, ORGLA11G0037700, ORGLA03G0220800, ORGLA03G0352600, ORGLA11G0129900, EPlOGLG00000032226, ORGLA10G0058300, ORGLA10G0114500,
ORGLA05G0021200, EPlOGLG00000003654, ORGLA01G0098000, ORGLA03G0028400, ORGLA01G0095200, ORGLA09G0164200, ORGLA05G0176300, ORGLA05G0155800, ORGLA01G0048400, EPlOGLG00000037708, ORGLA10G0078900, ORGLA03G0236100, ORGLA07G0051400, ORGLA10G0146000, ORGLA07G0160100, ORGLA01G0134300, ORGLA02G0276100, EPlOGLG00000033950, ORGLA06G0043500, ORGLA07G0193800, EPlOGLG00000019889, ORGLA07G0210700, ORGLA01G0291300, ORGLA12G0150800, ORGLA11G0125200,
ORGLA03G0227900, ORGLA03G0197200, EPlOGLG00000017003, ORGLA06G0134700, ORGLA03G0225900, ORGLA06G0193000, ORGLA07G0066500, ORGLA07G0187600, ORGLA04G0065500, ORGLA03G0239400, ORGLA02G0332300, EPlOGLG00000019880, ORGLA04G0182200, EPlOGLG00000013361, ORGLA08G0138400, ORGLA04G0015600, ORGLA09G0122100, ORGLA04G0133500, ORGLA11G0114100, EPlOGLG00000020255, ORGLA06G0165800, ORGLA02G0015900, ORGLA02G0325200, ORGLA02G0035600, ORGLA01G0078800,
ORGLA04G0254600, ORGLA11G0165200, ORGLA09G0132100, ORGLA08G0223600, ORGLA03G0161300, ORGLA08G0058300, ORGLA01G0103700, EPlOGLG00000013051, ORGLA06G0051600, ORGLA06G0075000, EPlOGLG00000001913, ORGLA02G0301300, ORGLA06G0195700, EPlOGLG00000029572, ORGLA10G0078800, ORGLA10G0125000, ORGLA03G0023100, ORGLA03G0313900, ORGLA01G0013100, ORGLA04G0017700, ORGLA09G0116800, ORGLA03G0238400, ORGLA04G0197600, ORGLA02G0119000, ORGLA10G0123400,
ORGLA05G0205500, ORGLA04G0044000, ORGLA04G0154200, ORGLA09G0035400, ORGLA06G0078600, ORGLA06G0087600, ORGLA03G0370900, EPlOGLG00000032652, ORGLA01G0211500, ORGLA09G0180900, ORGLA09G0074000, EPlOGLG00000028624, ORGLA09G0084700, ORGLA02G0162200, EPlOGLG00000010915, EPlOGLG00000031630, ORGLA03G0365800, ORGLA01G0170200, ORGLA09G0090800, EPlOGLG00000018500, ORGLA06G0052600, ORGLA07G0026000, ORGLA08G0167500, ORGLA02G0356800, ORGLA10G0146100,
ORGLA03G0035100, ORGLA11G0046100, ORGLA10G0126100, EPlOGLG00000017483, ORGLA03G0347000, ORGLA05G0129100, ORGLA02G0155500, ORGLA02G0084100, ORGLA02G0003900, EPlOGLG00000020481, ORGLA01G0291200, ORGLA03G0374500, ORGLA08G0228400, ORGLA05G0123500, ORGLA02G0319400, ORGLA07G0164800, ORGLA07G0176700, ORGLA03G0314400, ORGLA05G0007100, ORGLA01G0124400, ORGLA02G0223800, ORGLA01G0354700, ORGLA02G0176500, ORGLA06G0188900, ORGLA09G0117600,
ORGLA05G0215400, ORGLA08G0030800, ORGLA07G0160200, ORGLA04G0240700, ORGLA01G0030500, ORGLA05G0189900, EPlOGLG00000027637, EPlOGLG00000027868, ORGLA07G0235500, EPlOGLG00000039708, ORGLA09G0180300, ORGLA06G0087700, EPlOGLG00000012315, EPlOGLG00000011812, ORGLA06G0073300, ORGLA08G0085000, ORGLA12G0036500, ORGLA01G0357400, ORGLA11G0076700, ORGLA06G0002100, ORGLA01G0363100, ORGLA03G0122100, ORGLA09G0124500, ORGLA07G0041700, EPlOGLG00000016659,
ORGLA07G0171000, ORGLA10G0110800, EPlOGLG00000007603, ORGLA07G0216600, ORGLA01G0140600, ORGLA12G0039700, ORGLA11G0052800, ORGLA05G0115400, EPlOGLG00000010111, ORGLA03G0096800, ORGLA05G0201300, ORGLA01G0055200, ORGLA01G0356200, ORGLA01G0077900, ORGLA04G0130600, ORGLA06G0014000, EPlOGLG00000018216, ORGLA12G0061900, ORGLA02G0198000, ORGLA08G0159300, ORGLA11G0156300, ORGLA10G0018600, ORGLA06G0195300, ORGLA05G0034100, ORGLA02G0209000,
ORGLA03G0401400, EPlOGLG00000004716, ORGLA01G0299400, EPlOGLG00000038687, EPlOGLG00000016923, ORGLA03G0259000, ORGLA06G0227800, ORGLA07G0065600, EPlOGLG00000030545, ORGLA11G0032200, EPlOGLG00000007736, EPlOGLG00000025427, ORGLA03G0001500, ORGLA05G0128800, EPlOGLG00000026319, EPlOGLG00000019048, ORGLA01G0010500, ORGLA04G0005100, EPlOGLG00000009093, ORGLA02G0291700, ORGLA05G0110200, ORGLA09G0093800, ORGLA03G0196800, ORGLA02G0284900, ORGLA05G0060300,
ORGLA07G0158000, ORGLA01G0273900, ORGLA04G0039900, ORGLA01G0041300, ORGLA01G0332400, EPlOGLG00000028637, ORGLA01G0156600, ORGLA01G0282600, ORGLA04G0099300, EPlOGLG00000020051, ORGLA05G0045600, ORGLA05G0229800, ORGLA01G0319100, ORGLA03G0224600, ORGLA12G0051600, ORGLA11G0130800, ORGLA04G0246400, EPlOGLG00000036433, ORGLA02G0200500, ORGLA06G0074600, ORGLA12G0002900, ORGLA04G0012700, ORGLA05G0228000, ORGLA08G0184600, ORGLA11G0161300,
ORGLA07G0228600, ORGLA08G0196300, ORGLA06G0031400, ORGLA07G0173700, ORGLA10G0128000, EPlOGLG00000018310, ORGLA06G0211000, ORGLA10G0024700, ORGLA01G0323500, ORGLA11G0057600, EPlOGLG00000014254, ORGLA10G0124300, ORGLA01G0219800, ORGLA07G0023400, EPlOGLG00000034839, ORGLA01G0262200, ORGLA02G0137900, ORGLA04G0242200, ORGLA06G0022100, ORGLA01G0228300, ORGLA07G0223700, ORGLA11G0117800, ORGLA10G0075500, ORGLA01G0115100, ORGLA02G0051700,
ORGLA06G0117500, ORGLA01G0404200, EPlOGLG00000031679, ORGLA03G0323600, ORGLA05G0241900, ORGLA02G0134400, EPlOGLG00000029923, EPlOGLG00000029465, ORGLA03G0323500, ORGLA10G0094400, ORGLA12G0159100, ORGLA03G0096000, ORGLA02G0285000, ORGLA07G0055000, ORGLA08G0105200, EPlOGLG00000007236, EPlOGLG00000032236, EPlOGLG00000010131, ORGLA07G0260700, EPlOGLG00000038657, ORGLA09G0086700, EPlOGLG00000024840, ORGLA09G0128800, ORGLA07G0263000, ORGLA05G0227100,
ORGLA08G0000900, ORGLA11G0053300, ORGLA06G0223000, ORGLA02G0197300, EPlOGLG00000029786, ORGLA04G0114300, EPlOGLG00000003102, ORGLA11G0135500, EPlOGLG00000020268, ORGLA02G0040800, ORGLA05G0015600, ORGLA09G0041800, ORGLA08G0018600, EPlOGLG00000031812, ORGLA12G0128100, EPlOGLG00000013386, ORGLA12G0073900, ORGLA02G0153600, EPlOGLG00000029579, EPlOGLG00000033982, ORGLA04G0079000, ORGLA03G0307600, ORGLA02G0072800, EPlOGLG00000021896, ORGLA06G0064400,
ORGLA05G0209200, ORGLA03G0003600, EPlOGLG00000019056, ORGLA04G0149100, ORGLA09G0034800, EPlOGLG00000037945, ORGLA02G0128200, ORGLA09G0070400, ORGLA10G0038700, ORGLA08G0092900, ORGLA02G0085600, ORGLA06G0199500, ORGLA06G0145700, EPlOGLG00000031476, ORGLA07G0196800, ORGLA07G0023800, ORGLA04G0067900, ORGLA12G0205900, ORGLA08G0084700, ORGLA07G0160700, ORGLA07G0264100, ORGLA05G0059900, ORGLA06G0140000, ORGLA09G0166900, ORGLA03G0367700,
ORGLA04G0007000, ORGLA09G0150900, ORGLA03G0002100, ORGLA07G0166100, ORGLA10G0047700, ORGLA03G0124700, ORGLA03G0077000, ORGLA02G0284400, ORGLA01G0331600, ORGLA08G0001900, ORGLA04G0166900, ORGLA01G0057500, ORGLA03G0214600, ORGLA08G0133100, ORGLA12G0062900, ORGLA04G0083400, ORGLA05G0187900, ORGLA04G0270500, ORGLA03G0238000, ORGLA06G0123100, ORGLA10G0092600, ORGLA12G0132600, EPlOGLG00000038656, ORGLA01G0064900, ORGLA07G0065100,
ORGLA02G0207700, ORGLA09G0144500, EPlOGLG00000005102, ORGLA07G0123000, ORGLA02G0028200, ORGLA07G0092500, ORGLA07G0085200, ORGLA08G0033200, EPlOGLG00000031062, EPlOGLG00000018567, EPlOGLG00000021567, ORGLA08G0001000, EPlOGLG00000018182, EPlOGLG00000040028, ORGLA06G0187000, EPlOGLG00000010824, ORGLA07G0027900, ORGLA03G0321000, ORGLA05G0214000, ORGLA05G0226600, ORGLA11G0200500, ORGLA10G0020400, EPlOGLG00000040202, EPlOGLG00000032199, ORGLA07G0118500,
ORGLA02G0157500, EPlOGLG00000019859, ORGLA07G0185300, ORGLA12G0107000, ORGLA07G0000100, EPlOGLG00000021221, ORGLA09G0160500, EPlOGLG00000001730, ORGLA07G0244800, ORGLA10G0146800, ORGLA12G0183800, ORGLA11G0015800, ORGLA02G0001900, ORGLA10G0059000, ORGLA05G0207300, ORGLA01G0332600, EPlOGLG00000036152, ORGLA05G0059200, ORGLA01G0022000, ORGLA05G0013300, ORGLA08G0222400, ORGLA02G0267500, ORGLA03G0094000, ORGLA12G0130800, ORGLA01G0115000,
ORGLA03G0116100, EPlOGLG00000023113, EPlOGLG00000033631, EPlOGLG00000002423, ORGLA08G0229400, ORGLA09G0107800, ORGLA04G0071800, ORGLA12G0158000, ORGLA01G0287900, EPlOGLG00000007479, ORGLA10G0003800, ORGLA01G0357300, ORGLA10G0143700, ORGLA09G0108800, ORGLA09G0006600, EPlOGLG00000017648, EPlOGLG00000030722, ORGLA03G0084400, ORGLA11G0176200, ORGLA07G0251200, ORGLA09G0030200, ORGLA10G0149000, ORGLA05G0116200, ORGLA07G0004300, EPlOGLG00000028341,
ORGLA02G0332200, ORGLA03G0075000, ORGLA03G0058900, EPlOGLG00000001240, ORGLA03G0231500, ORGLA08G0218600, ORGLA03G0386400, ORGLA09G0105300, ORGLA02G0323400, ORGLA06G0174400, ORGLA01G0113800, ORGLA05G0161500, ORGLA05G0027500, ORGLA04G0087000, ORGLA03G0250300, ORGLA05G0056300, ORGLA11G0045000, EPlOGLG00000003123, EPlOGLG00000034999, EPlOGLG00000034129, ORGLA01G0385500, ORGLA08G0222700, ORGLA01G0107700, ORGLA02G0326700, ORGLA02G0015600,
ORGLA05G0169900, ORGLA04G0221900, ORGLA12G0125500, ORGLA03G0131100, ORGLA09G0063900, EPlOGLG00000001945, ORGLA04G0034800, ORGLA10G0031200, ORGLA02G0026000, ORGLA09G0155500, ORGLA02G0023000, EPlOGLG00000020343, ORGLA02G0011400, ORGLA02G0254700, EPlOGLG00000034750, ORGLA07G0175400, EPlOGLG00000020248, ORGLA06G0280600, ORGLA03G0272100, ORGLA08G0008500, ORGLA08G0126700, ORGLA11G0086900, ORGLA05G0153700, ORGLA12G0133400, EPlOGLG00000003114,
EPlOGLG00000006532, ORGLA09G0093700, ORGLA08G0183300, ORGLA06G0184700, EPlOGLG00000020549, ORGLA05G0173700, ORGLA04G0153600, ORGLA07G0155000, ORGLA09G0086400, ORGLA05G0096700, ORGLA10G0040300, ORGLA02G0237000, ORGLA07G0006000, ORGLA06G0218600, EPlOGLG00000019544, ORGLA03G0242700, ORGLA02G0170800, ORGLA03G0171300, ORGLA02G0045400, ORGLA07G0022300, ORGLA09G0154600, ORGLA12G0089700, ORGLA02G0323000, ORGLA02G0263900, EPlOGLG00000001894,
ORGLA01G0286000, ORGLA06G0031500, ORGLA07G0258100, ORGLA01G0113200, ORGLA12G0001400, ORGLA05G0021300, ORGLA04G0004900, ORGLA08G0217200, ORGLA01G0182100, EPlOGLG00000023104, ORGLA09G0057500, ORGLA05G0088100, EPlOGLG00000000980, ORGLA11G0061900, ORGLA02G0203500, ORGLA06G0233900, ORGLA12G0162900, EPlOGLG00000033785, ORGLA07G0095300, ORGLA02G0001700, ORGLA03G0092400, ORGLA01G0096900, EPlOGLG00000012616, ORGLA02G0257600, EPlOGLG00000032543,
ORGLA02G0263000, Ogl12g0016G16_8, EPlOGLG00000035876, ORGLA01G0406400, ORGLA06G0029500, EPlOGLG00000015702, EPlOGLG00000031688, ORGLA03G0309200, ORGLA06G0276700, ORGLA06G0108600, ORGLA10G0136100, EPlOGLG00000040486, EPlOGLG00000037203, ORGLA11G0164700, ORGLA08G0040800, ORGLA08G0125400, ORGLA04G0196000, ORGLA07G0265200, ORGLA05G0039500, ORGLA06G0219500, ORGLA08G0106100, ORGLA02G0113400, ORGLA01G0049700, ORGLA03G0165400, ORGLA04G0222600,
ORGLA11G0120400, EPlOGLG00000033431, EPlOGLG00000012395, ORGLA07G0121800, EPlOGLG00000019825, ORGLA12G0168900, ORGLA03G0258400, ORGLA01G0407400, EPlOGLG00000020223, EPlOGLG00000009125, EPlOGLG00000029701, EPlOGLG00000033655, ORGLA02G0333700, ORGLA03G0158000, ORGLA03G0283700, EPlOGLG00000018325, EPlOGLG00000031460, ORGLA07G0035400, ORGLA08G0011500, ORGLA02G0001400, ORGLA04G0191300, ORGLA02G0008300, ORGLA09G0094200, ORGLA03G0287300, ORGLA04G0218300,
ORGLA07G0251100, ORGLA04G0124200, ORGLA01G0348400, EPlOGLG00000028180, ORGLA02G0057600, EPlOGLG00000022119, ORGLA01G0253300, ORGLA08G0229300, ORGLA06G0223600, EPlOGLG00000019384, ORGLA07G0117400, EPlOGLG00000020459, ORGLA03G0067900, ORGLA01G0409500, ORGLA12G0034700, ORGLA01G0090100, EPlOGLG00000001303, ORGLA03G0250400, ORGLA03G0047100, ORGLA07G0056400, ORGLA11G0041900, ORGLA02G0239400, ORGLA01G0053100, ORGLA01G0355200, ORGLA09G0062200,
ORGLA09G0126100, EPlOGLG00000040357, ORGLA06G0198700, ORGLA01G0064400, ORGLA05G0043800, ORGLA07G0044200, ORGLA05G0067400, ORGLA11G0111600, ORGLA08G0135300, ORGLA03G0311700, ORGLA12G0123500, ORGLA06G0067500, EPlOGLG00000033818, ORGLA04G0006200, ORGLA07G0161900, EPlOGLG00000018669, ORGLA01G0379400, EPlOGLG00000004893, ORGLA10G0034600, ORGLA01G0261900, ORGLA03G0060300, ORGLA07G0055500, EPlOGLG00000032218, ORGLA01G0383400, ORGLA06G0063300,
ORGLA12G0023100, ORGLA01G0145900, ORGLA02G0244400, ORGLA05G0190200, EPlOGLG00000024177, EPlOGLG00000006210, ORGLA03G0054100, ORGLA07G0215100, EPlOGLG00000009890, ORGLA08G0066500, ORGLA05G0232100, ORGLA04G0068700, EPlOGLG00000033577, EPlOGLG00000007813, ORGLA05G0207000, ORGLA03G0008900, ORGLA03G0360200, ORGLA01G0334200, ORGLA04G0090200, ORGLA07G0178600, ORGLA09G0034400, ORGLA02G0179500, ORGLA07G0093100, EPlOGLG00000035817, ORGLA04G0150100,
ORGLA03G0351800, ORGLA07G0214500, ORGLA03G0276600, ORGLA08G0069500, ORGLA02G0088300, ORGLA05G0204500, ORGLA08G0164200, ORGLA05G0029200, ORGLA06G0109300, ORGLA04G0252200, ORGLA03G0365700, ORGLA01G0282700, ORGLA02G0014100, ORGLA07G0139900, ORGLA09G0054700, ORGLA03G0197700, ORGLA07G0208900, ORGLA11G0032900, ORGLA02G0179400, ORGLA12G0166800, ORGLA06G0076000, EPlOGLG00000021316, EPlOGLG00000020308, ORGLA05G0047200, ORGLA10G0100700,
EPlOGLG00000033844, EPlOGLG00000040583, ORGLA07G0125900, ORGLA01G0217700, EPlOGLG00000017801, ORGLA07G0259900, ORGLA09G0067800, ORGLA10G0068700, ORGLA10G0140000, ORGLA06G0062000, EPlOGLG00000030527, ORGLA10G0110200, ORGLA02G0037800, ORGLA11G0145000, ORGLA01G0347000, ORGLA01G0159900, ORGLA07G0166000, ORGLA01G0058300, ORGLA07G0056500, ORGLA03G0193800, ORGLA03G0181500, ORGLA10G0145300, EPlOGLG00000019918, ORGLA12G0065000, EPlOGLG00000010453,
ORGLA07G0200800, ORGLA11G0095700, EPlOGLG00000021345, ORGLA08G0059200, ORGLA05G0022300, ORGLA03G0104000, ORGLA08G0081200, ORGLA06G0198000, ORGLA03G0356300, ORGLA03G0067300, ORGLA03G0074400, ORGLA03G0410700, ORGLA12G0058000, ORGLA01G0281100, ORGLA08G0024200, ORGLA01G0195000, ORGLA05G0124500, EPlOGLG00000016718, EPlOGLG00000013539, ORGLA02G0226500, EPlOGLG00000001585, ORGLA01G0006600, ORGLA10G0146900, ORGLA03G0406400, ORGLA07G0032600,
ORGLA09G0134400, ORGLA06G0090300, ORGLA03G0384800, ORGLA04G0175800, ORGLA03G0252400, ORGLA03G0080100, ORGLA04G0109400, ORGLA03G0165200, ORGLA02G0194300, ORGLA02G0162600, ORGLA10G0127900, ORGLA06G0075900, ORGLA07G0142100, ORGLA12G0181000, EPlOGLG00000019965, ORGLA06G0006300, ORGLA01G0047800, ORGLA03G0366900, EPlOGLG00000030620, ORGLA06G0241100, ORGLA04G0062200, ORGLA05G0063200, ORGLA07G0072400, EPlOGLG00000007052, ORGLA08G0127800,
ORGLA05G0130500, ORGLA01G0060400, ORGLA01G0167800, ORGLA07G0082700, ORGLA01G0324800, ORGLA02G0271800, ORGLA05G0191800, ORGLA02G0232700, ORGLA04G0030400, ORGLA01G0161300, ORGLA02G0021100, ORGLA12G0140300, ORGLA08G0170900, ORGLA05G0228500, ORGLA07G0081500, ORGLA03G0237300, ORGLA02G0007400, ORGLA04G0112300, ORGLA07G0067700, ORGLA09G0019000, EPlOGLG00000002271, ORGLA12G0136500, EPlOGLG00000004467, ORGLA01G0060800, EPlOGLG00000029193,
ORGLA08G0186800, ORGLA03G0374300, EPlOGLG00000003603, ORGLA09G0074400, EPlOGLG00000029553, ORGLA01G0179000, ORGLA07G0035500, ORGLA04G0249100, EPlOGLG00000028740, EPlOGLG00000037479, EPlOGLG00000034636, ORGLA07G0072100, ORGLA01G0286100, ORGLA12G0090000, ORGLA08G0066700, ORGLA04G0253800, EPlOGLG00000022740, ORGLA10G0112100, ORGLA03G0007600, ORGLA02G0014400, EPlOGLG00000012666, EPlOGLG00000034918, ORGLA01G0194400, ORGLA02G0172000, ORGLA08G0067400,
ORGLA03G0042200, ORGLA09G0104800, ORGLA05G0221600, EPlOGLG00000000943, ORGLA04G0038800, ORGLA12G0051500, ORGLA03G0238200, EPlOGLG00000014192, ORGLA03G0221400, EPlOGLG00000030799, ORGLA05G0243400, ORGLA05G0217300, ORGLA05G0032100, EPlOGLG00000009046, ORGLA04G0166800, ORGLA04G0199700, ORGLA03G0274400, EPlOGLG00000000861, ORGLA08G0102500, EPlOGLG00000001966, ORGLA11G0048100, ORGLA02G0147200, ORGLA04G0172700, ORGLA10G0128400, ORGLA02G0250600,
ORGLA12G0044000, ORGLA01G0111000, ORGLA09G0108000, ORGLA05G0213500, ORGLA08G0041400, ORGLA04G0174800, ORGLA05G0167300, ORGLA07G0248700, ORGLA07G0054700, ORGLA02G0162300, ORGLA10G0062500, ORGLA01G0144300, ORGLA04G0098800, ORGLA12G0031100, ORGLA01G0004300, ORGLA08G0018500, ORGLA06G0179800, ORGLA03G0027300, ORGLA08G0139700, ORGLA11G0121400, ORGLA08G0146700, ORGLA01G0171500, ORGLA09G0024900, ORGLA06G0265700, ORGLA06G0222900,
ORGLA10G0008200, ORGLA07G0031500, ORGLA02G0267000, PSD2, ORGLA01G0251900, ORGLA02G0287500, ORGLA02G0241400, ORGLA07G0016700, ORGLA05G0116400, ORGLA06G0190100, ORGLA05G0113600, ORGLA11G0099800, ORGLA06G0204600, ORGLA06G0041800, ORGLA11G0104600, EPlOGLG00000019973, EPlOGLG00000032284, ORGLA12G0099500, EPlOGLG00000000392, ORGLA08G0234300, EPlOGLG00000001668, EPlOGLG00000018801, ORGLA02G0227500, EPlOGLG00000039669, ORGLA05G0054000,
ORGLA03G0084700, EPlOGLG00000032211, EPlOGLG00000019781, EPlOGLG00000038942, ORGLA12G0197400, ORGLA08G0032200, ORGLA03G0407500, ORGLA04G0245200, ORGLA11G0065000, EPlOGLG00000035559, ORGLA03G0132600, ORGLA03G0131300, ORGLA04G0264000, ORGLA04G0080300, ORGLA03G0234000, ORGLA12G0148300, ORGLA04G0152500, ORGLA12G0168600, ORGLA12G0172100, ORGLA04G0006500, ORGLA06G0209700, ORGLA03G0163400, ORGLA04G0232700, ORGLA07G0105400, EPlOGLG00000003064,
ORGLA07G0093300, EPlOGLG00000013814, EPlOGLG00000015221, ORGLA06G0038400, EPlOGLG00000006988, ORGLA04G0267200, ORGLA02G0157200, ORGLA07G0208200, ORGLA04G0113000, ORGLA05G0139800, ORGLA07G0084800, ORGLA03G0163100, ORGLA02G0160800, ORGLA05G0049900, ORGLA09G0046600, ORGLA01G0048300, ORGLA11G0212200, ORGLA01G0008300, ORGLA02G0029900, ORGLA02G0088400, ORGLA05G0190900, ORGLA04G0180300, EPlOGLG00000022108, ORGLA12G0012000, ORGLA05G0029300,
EPlOGLG00000013402, ORGLA11G0045200, EPlOGLG00000041029, ORGLA10G0099800, ORGLA03G0366300, ORGLA05G0030400, ORGLA02G0019200, ORGLA06G0214900, EPlOGLG00000022556, ORGLA10G0113700, EPlOGLG00000026311, ORGLA05G0088400, ORGLA08G0018000, ORGLA01G0279700, EPlOGLG00000005885, ORGLA05G0037200, ORGLA04G0049300, ORGLA06G0144200, EPlOGLG00000025381, ORGLA05G0102100, ORGLA09G0097500, EPlOGLG00000008628, ORGLA08G0091200, ORGLA03G0193600, ORGLA09G0077000,
ORGLA02G0325400, ORGLA12G0034500, ORGLA01G0125500, ORGLA04G0081300, ORGLA09G0134900, ORGLA06G0010200, ORGLA07G0156600, ORGLA01G0341800, ORGLA10G0033100, ORGLA08G0024400, ORGLA06G0281800, ORGLA02G0091500, EPlOGLG00000028608, EPlOGLG00000008329, ORGLA07G0256900, EPlOGLG00000032060, EPlOGLG00000037605, ORGLA02G0164100, ORGLA02G0014200, ORGLA07G0203600, EPlOGLG00000025417, ORGLA03G0012100, ORGLA01G0080700, ORGLA12G0043300, ORGLA07G0091500
